Pyridoxal 5'-phosphate biosynthesis in Mycobacterium shottsii

Class: Cofactor biosynthesis. Proteins placed by automatic annotation (unreviewed entries).

Member: pyridoxal 5'-phosphate synthase (glutamine hydrolyzing) (EC 4.3.3.6). Genes: pdxS (MSHO_50660, A0A7I7LI84)
  aldehydo-D-ribose 5-phosphate + D-glyceraldehyde 3-phosphate + L-glutamine = pyridoxal 5'-phosphate + L-glutamate + phosphate + 3 H2O + H(+) [RHEA:31507]
Member: pyridoxal 5'-phosphate synthase (glutamine hydrolyzing) (EC 4.3.3.6); glutaminase (EC 3.5.1.2). Genes: pdxT (MSHO_50640, A0A7I7LK83)
  aldehydo-D-ribose 5-phosphate + D-glyceraldehyde 3-phosphate + L-glutamine = pyridoxal 5'-phosphate + L-glutamate + phosphate + 3 H2O + H(+) [RHEA:31507]
  L-glutamine + H2O = L-glutamate + NH4(+) [RHEA:15889]
